Protein homeostasis > proteolysis > serine-type peptidase activities > S8-class protease (subtilisin) families > protease (SBT1)
Helianthus annuus, MapMan bin assignment (PLAZA 5.0)

Identifier: 19.4.2.1.1
Parent bin: Protein homeostasis > proteolysis > serine-type peptidase activities > S8-class protease (subtilisin) families

Genes assigned to this bin (10):
HanXRQChr02g0038611, HanXRQChr01g0014961, HanXRQChr10g0312561, HanXRQChr09g0266531, HanXRQChr12g0377221, HanXRQChr10g0319731, HanXRQChr15g0472751, HanXRQChr09g0277211, HanXRQChr02g0038601, HanXRQChr12g0386371
